2-dehydro-3-deoxy-D-gluconate degradation in Kosakonia quasisacchari

Class: Carbohydrate acid metabolism. Proteins placed by automatic annotation (unreviewed entries).

Sub-pathway: D-glyceraldehyde 3-phosphate and pyruvate from 2-dehydro-3-deoxy-D-gluconate
Step 2 of 2: 2-dehydro-3-deoxy-phosphogluconate aldolase (EC 4.1.2.14); 2-dehydro-3-deoxy-phosphogluconate/2-dehydro-3-deoxy-6-phosphogalactonate aldolase (EC 4.1.2.55); (4S)-4-hydroxy-2-oxoglutarate aldolase (EC 4.1.3.42). Genes: E0L21_11495 (A0A4R0HA89)
  2-dehydro-3-deoxy-6-phospho-D-gluconate = D-glyceraldehyde 3-phosphate + pyruvate [RHEA:17089]
  (4S)-4-hydroxy-2-oxoglutarate = glyoxylate + pyruvate [RHEA:35639]
